Organism: Alkalibacterium olivapovliticus. Proteins placed by automatic annotation (unreviewed entries).

Sub-pathway: (S)-tetrahydrodipicolinate from L-aspartate
Step 1 of 4: aspartate kinase (EC 2.7.2.4). Genes: CLV38_101134 (A0A2T0WBY1)
  L-aspartate + ATP = 4-phospho-L-aspartate + ADP [RHEA:23776]
Step 2 of 4: aspartate-semialdehyde dehydrogenase (EC 1.2.1.11). Genes: asd (CLV38_101133, A0A2T0WBX6)
  L-aspartate 4-semialdehyde + phosphate + NADP(+) = 4-phospho-L-aspartate + NADPH + H(+) [RHEA:24284]
Step 3 of 4: 4-hydroxy-tetrahydrodipicolinate synthase (EC 4.3.3.7). Genes: dapA (CLV38_101132, A0A2T0WBX7)
  L-aspartate 4-semialdehyde + pyruvate = (2S,4S)-4-hydroxy-2,3,4,5-tetrahydrodipicolinate + H2O + H(+) [RHEA:34171]
Step 4 of 4: 4-hydroxy-tetrahydrodipicolinate reductase (EC 1.17.1.8). Genes: dapB (CLV38_101131, A0A2T0WBW7)
  (S)-2,3,4,5-tetrahydrodipicolinate + NADP(+) + H2O = (2S,4S)-4-hydroxy-2,3,4,5-tetrahydrodipicolinate + NADPH + H(+) [RHEA:35331]
  (S)-2,3,4,5-tetrahydrodipicolinate + NAD(+) + H2O = (2S,4S)-4-hydroxy-2,3,4,5-tetrahydrodipicolinate + NADH + H(+) [RHEA:35323]

Sub-pathway: L-lysine from DL-2,6-diaminopimelate
Step 1 of 1: diaminopimelate decarboxylase (EC 4.1.1.20). Genes: lysA (CLV38_12623, A0A2T0W0X8)
  meso-2,6-diaminopimelate + H(+) = L-lysine + CO2 [RHEA:15101]

Sub-pathway: LL-2,6-diaminopimelate from (S)-tetrahydrodipicolinate (acetylase route)
Step 1 of 3: tetrahydrodipicolinate N-acetyltransferase (EC 2.3.1.89). Genes: dapH (CLV38_101130, A0A2T0WBW9)
  (S)-2,3,4,5-tetrahydrodipicolinate + acetyl-CoA + H2O = L-2-acetamido-6-oxoheptanedioate + CoA [RHEA:13085]

Pathway: L-lysine biosynthesis via DAP pathway (amino-acid biosynthesis) in Alkalibacterium olivapovliticus.
